CTP biosynthesis via de novo pathway in Bradyrhizobium daqingense

Class: Pyrimidine metabolism. Proteins placed by automatic annotation (unreviewed entries).

Sub-pathway: UDP from UMP (UMPK route)
Step 1 of 1: UMP kinase (EC 2.7.4.22). Genes: pyrH (IQ17_05934, A0A562KT14)
  UMP + ATP = UDP + ADP [RHEA:24400]

Sub-pathway: CTP from UDP
Step 2 of 2: CTP synthase (glutamine hydrolyzing) (EC 6.3.4.2). Genes: pyrG (IQ17_05179, A0A562KWS3)
  UTP + L-glutamine + ATP + H2O = CTP + L-glutamate + ADP + phosphate + 2 H(+) [RHEA:26426]
  L-glutamine + H2O = L-glutamate + NH4(+) [RHEA:15889]
  UTP + NH4(+) + ATP = CTP + ADP + phosphate + 2 H(+) [RHEA:16597]
